Fatty acid degradation - Chryseobacterium carnipullorum
KEGG pathway ccau00071
Organism: Chryseobacterium carnipullorum (Prokaryotes > Bacteria > Bacteroidota > Chryseobacterium)
Genes are placed on KEGG's reference pathway by orthology. The organism may not use every step.
Class: Metabolism > Lipid metabolism

Reactions:
* (S)-3-Hydroxyhexadecanoyl-CoA <=> 3-Oxopalmitoyl-CoA. (S)-3-Hydroxyhexadecanoyl-CoA + NAD+ <=> 3-Oxopalmitoyl-CoA + NADH + H+ (R04737, EC 1.1.1.35). Catalysed by 3-hydroxyacyl-CoA dehydrogenase: EG346_20285.
* 3-Oxopalmitoyl-CoA <=> Tetradecanoyl-CoA + Acetyl-CoA. Tetradecanoyl-CoA + Acetyl-CoA <=> CoA + 3-Oxopalmitoyl-CoA (R03991, EC 2.3.1.16). Catalysed by acetyl-CoA acyltransferase: EG346_20295.
* (S)-3-Hydroxytetradecanoyl-CoA <=> 3-Oxotetradecanoyl-CoA. (S)-3-Hydroxytetradecanoyl-CoA + NAD+ <=> 3-Oxotetradecanoyl-CoA + NADH (R04739, EC 1.1.1.35). Catalysed by 3-hydroxyacyl-CoA dehydrogenase: EG346_20285.
* 3-Oxotetradecanoyl-CoA <=> Lauroyl-CoA + Acetyl-CoA. Lauroyl-CoA + Acetyl-CoA <=> CoA + 3-Oxotetradecanoyl-CoA (R03858, EC 2.3.1.16). Catalysed by acetyl-CoA acyltransferase: EG346_20295.
* (S)-3-Hydroxydodecanoyl-CoA <=> 3-Oxododecanoyl-CoA. (S)-3-Hydroxydodecanoyl-CoA + NAD+ <=> 3-Oxododecanoyl-CoA + NADH + H+ (R04741, EC 1.1.1.35). Catalysed by 3-hydroxyacyl-CoA dehydrogenase: EG346_20285.
* 3-Oxododecanoyl-CoA <=> Decanoyl-CoA + Acetyl-CoA. Decanoyl-CoA + Acetyl-CoA <=> CoA + 3-Oxododecanoyl-CoA (R04742, EC 2.3.1.16). Catalysed by acetyl-CoA acyltransferase: EG346_20295.
* (S)-Hydroxydecanoyl-CoA <=> 3-Oxodecanoyl-CoA. (S)-Hydroxydecanoyl-CoA + NAD+ <=> 3-Oxodecanoyl-CoA + NADH + H+ (R04743, EC 1.1.1.35). Catalysed by 3-hydroxyacyl-CoA dehydrogenase: EG346_20285.
* 3-Oxodecanoyl-CoA <=> Octanoyl-CoA + Acetyl-CoA. Octanoyl-CoA + Acetyl-CoA <=> CoA + 3-Oxodecanoyl-CoA (R03778, EC 2.3.1.16). Catalysed by acetyl-CoA acyltransferase: EG346_20295.
* (S)-3-Hydroxyoctanoyl-CoA <=> 3-Oxooctanoyl-CoA. (S)-3-Hydroxyoctanoyl-CoA + NAD+ <=> 3-Oxooctanoyl-CoA + NADH + H+ (R04745, EC 1.1.1.35). Catalysed by 3-hydroxyacyl-CoA dehydrogenase: EG346_20285.
* 3-Oxooctanoyl-CoA <=> Hexanoyl-CoA + Acetyl-CoA. Hexanoyl-CoA + Acetyl-CoA <=> CoA + 3-Oxooctanoyl-CoA (R04747, EC 2.3.1.16). Catalysed by acetyl-CoA acyltransferase: EG346_20295.
* (S)-Hydroxyhexanoyl-CoA <=> 3-Oxohexanoyl-CoA. (S)-Hydroxyhexanoyl-CoA + NAD+ <=> 3-Oxohexanoyl-CoA + NADH + H+ (R04748, EC 1.1.1.35). Catalysed by 3-hydroxyacyl-CoA dehydrogenase: EG346_20285.
* 3-Oxohexanoyl-CoA <=> Butanoyl-CoA + Acetyl-CoA. Acetyl-CoA + Butanoyl-CoA <=> CoA + 3-Oxohexanoyl-CoA (R01177, EC 2.3.1.16, 2.3.1.9). Catalysed by acetyl-CoA C-acetyltransferase: EG346_05080, EG346_18370; acetyl-CoA acyltransferase: EG346_20295.
* (S)-3-Hydroxybutanoyl-CoA <=> Acetoacetyl-CoA. (S)-3-Hydroxybutanoyl-CoA + NAD+ <=> Acetoacetyl-CoA + NADH + H+ (R01975, EC 1.1.1.35). Catalysed by 3-hydroxyacyl-CoA dehydrogenase: EG346_20285.
* Acetoacetyl-CoA <=> Acetyl-CoA. 2 Acetyl-CoA <=> CoA + Acetoacetyl-CoA (R00238, EC 2.3.1.16, 2.3.1.9). Catalysed by acetyl-CoA C-acetyltransferase: EG346_05080, EG346_18370; acetyl-CoA acyltransferase: EG346_20295.
* Hexadecanoic acid <=> Palmitoyl-CoA. ATP + Hexadecanoic acid + CoA <=> AMP + Palmitoyl-CoA + Diphosphate (R01280, EC 6.2.1.3). Catalysed by long-chain-fatty-acid---CoA ligase: EG346_05675, EG346_13570, EG346_23505.
* Glutaryl-CoA => Crotonoyl-CoA. Glutaryl-CoA + FAD <=> FADH2 + Crotonoyl-CoA + CO2 (R02487, EC 1.3.8.6). Catalysed by glutaryl-CoA dehydrogenase: EG346_07770, EG346_20790.
* Primary alcohol <=> Aldehyde. Primary alcohol + NAD+ <=> Aldehyde + NADH + H+ (R00623, EC 1.1.1.1). Catalysed by alcohol dehydrogenase: EG346_00710; alcohol dehydrogenase, propanol-preferring: adhP (EG346_13185).
* Aldehyde <=> Fatty acid. Aldehyde + NAD+ + H2O <=> Fatty acid + NADH + H+ (R00631, EC 1.2.1.3). Catalysed by aldehyde dehydrogenase (NAD+): EG346_09385, EG346_14600, EG346_18125.

Modules complete in this genome:
* beta-Oxidation, acyl-CoA synthesis (M00086)
